One subsystem of Path2Models BMID000000141028, a genome-scale metabolic model of Arthroderma benhamiae (strain ATCC MYA-4681 / CBS 112371): 1 reaction and 1 gene.
The model assigns no subsystems; reactions are grouped by the KEGG pathway of their KEGG reaction, so a group may be only a fragment of its pathway. Arrows are two-way because the pipeline did not curate directions.

- H2O + perillyl aldehyde + NAD(+) <=> 2 H(+) + NADH(2-) + perillate in the intracellular. Aldehyde:NAD+ oxidoreductase (EC 1.2.1.3), encoded by ARB_01730.

Subsystem: Limonene and pinene degradation